A KEGG organism pathway
Organism: Deinococcus gobiensis (Prokaryotes > Bacteria > Deinococcota > Deinococcus)
Genes are placed on KEGG's reference pathway by orthology. The organism may not use every step.

[Reaction sequence 1]
1) Nitrate <=> Nitrite. Nitrite + Acceptor + H2O <=> Nitrate + Reduced acceptor (R00798, EC 1.7.99.-). Catalysed by assimilatory nitrate reductase catalytic subunit: nap (DGo_PA0028).
2) Nitrite => Ammonia. Ammonia + 3 NAD+ + 2 H2O <=> Nitrite + 3 NADH + 3 H+ (R00787, EC 1.7.1.15). Catalysed by nitrite reductase (NADH) large subunit: nasD (DGo_PA0030); nitrite reductase (NADH) small subunit: DGo_PA0031.

[Further reactions]
  Ammonia => L-Glutamine. ATP + L-Glutamate + Ammonia <=> ADP + Orthophosphate + L-Glutamine (R00253, EC 6.3.1.2). Catalysed by glutamine synthetase: DGo_CA1035, DGo_CA1036.
  L-Glutamate <=> Ammonia. L-Glutamate + NAD+ + H2O <=> 2-Oxoglutarate + Ammonia + NADH + H+ (R00243, EC 1.4.1.3). Catalysed by glutamate dehydrogenase (NAD(P)+): gdhA (DGo_CA2093), DGo_CA2094.
  L-Glutamate <=> Ammonia. L-Glutamate + NADP+ + H2O <=> 2-Oxoglutarate + Ammonia + NADPH + H+ (R00248, EC 1.4.1.13, 1.4.1.3). Catalysed by glutamate dehydrogenase (NAD(P)+): gdhA, DGo_CA2094; glutamate synthase (NADPH) large chain: DGo_CA0189; glutamate synthase (NADPH) small chain: gltD (DGo_CA0190).
  L-Glutamine => L-Glutamate. 2 L-Glutamate + NADP+ <=> L-Glutamine + 2-Oxoglutarate + NADPH + H+ (R00114, EC 1.4.1.13). Catalysed by glutamate synthase (NADPH) large chain: DGo_CA0189; glutamate synthase (NADPH) small chain: gltD.
  CO2 => HCO3-. HCO3- + H+ <=> CO2 + H2O (R10092, EC 4.2.1.1). Catalysed by carbonic anhydrase: DGo_CA2613.
  HCO3- + Cyanate => Carbamate. Cyanate + H+ + HCO3- <=> CO2 + Carbamate (R03546, EC 4.2.1.104). Catalysed by cyanate lyase: cynS (DGo_PA0027).
  2-Nitropropane => Nitrite. Ethylnitronate + Oxygen + Reduced FMN <=> Acetaldehyde + Nitrite + FMN + H2O (R00025, EC 1.13.12.16). Catalysed by nitronate monooxygenase: DGo_CA1190.

[Other genes on the map]
  narK (DGo_PA0023): Nitrate/nitrite transporter [K02575]
  nrtA (DGo_PA0026): NO3-/NO2-ABC transporter [K15576]
  DGo_PA0025: Putative nitrate ABC transporter [K15577]
  cmcC (DGo_PA0024): Nitrate ABC transporter, ATPase subunits C and D [K15578; EC 7.3.2.4]

Name of this pathway: Nitrogen metabolism - Deinococcus gobiensis
KEGG pathway dgo00910
Class: Metabolism > Energy metabolism
